A KEGG organism pathway
Organism: Strongylocentrotus purpuratus (purple sea urchin) (Eukaryotes > Animals > other Deuterostomes > Echinoderms)
Genes are placed on KEGG's reference pathway by orthology. The organism may not use every step.

Interactions and regulation (reference wiring, genes placed by orthology)
  pan2 binds 115922196 [PAN3]/591400 [PAN3].
  pabp binds 115918439 [TOB] group (115918439 [TOB], 581217 [TOB], 587987 [TOB], 588807 [TOB]).
  pabp activates 115922196 [PAN3]/591400 [PAN3] by binding.
  pabp activates 581282 [CNOT7_8].

Genes
  dcps (587255): m7GpppX diphosphatase [K12584; EC 3.6.1.59]
  exosc1 (579347): exosome complex component CSL4 [K07573]
  exosc2 (584561): exosome complex component RRP4 [K03679]
  exosc3 (575819): exosome complex component RRP40 [K03681]
  exosc8 (592373): exosome complex component RRP43 [K12586]
  exosc6 (584729): exosome complex component MTR3-like [K12587]
  exosc7 (586452): exosome complex exonuclease RRP42-like [K12589]
  exosc4 (580695): exosome complex component RRP41 [K11600]
  exosc5 (588368): exosome complex component RRP46 [K12590]
  exosc9 (583847): exosome complex component RRP45 [K03678]
  dis3 (582280): exosome complex exonuclease RRP44 [K12585; EC 3.1.13.-]
  752404: exosome component 10 [K12591; EC 3.1.13.-]
  762762: exosome component 10 [K12591; EC 3.1.13.-]
  c1d (575510): nuclear nucleic acid-binding protein C1D [K12592]
  mphosph6 (752638): M-phase phosphoprotein 6 [K12593]
  dis3l (764301): LOW QUALITY PROTEIN: DIS3-like exonuclease 1 [K18681; EC 3.1.13.-]
  592046: terminal nucleotidyltransferase 4B [K03514; EC 2.7.7.19]
  100889633: uncharacterized protein LOC100889633 [K12597]
  mtrex (762385): exosome RNA helicase MTR4 [K12598; EC 5.6.2.6]
  skiv2l (588833): helicase SKI2W [K12599; EC 5.6.2.6]
  ttc37 (577162): tetratricopeptide repeat protein 37 [K12600]
  586867: WD repeat-containing protein 61 [K12602]
  591782: WD repeat-containing protein 61-like [K12602]
  580732: CCR4-NOT transcription complex subunit 6-like-B [K12603; EC 3.1.13.4]
  cnot1 (591524): LOW QUALITY PROTEIN: CCR4-NOT transcription complex subunit 1 [K12604]
  cnot2 (578835): CCR4-NOT transcription complex subunit 2 isoform X1 [K12605]
  cnot3 (577531): CCR4-NOT transcription complex subunit 3 isoform X1 [K12580]
  574702: CCR4-NOT transcription complex subunit 4 isoform X1 [K10643; EC 2.3.2.27]
  581282: CCR4-NOT transcription complex subunit 7 [K12581]
  585890: CCR4-NOT transcription complex subunit 9 [K12606]
  585914: CCR4-NOT transcription complex subunit 9 [K12606]
  cnot10 (575687): CCR4-NOT transcription complex subunit 10 [K12607]
  579362: ATP-dependent DNA/RNA helicase DHX36 [K14442; EC 5.6.2.6]
  587426: ATP-dependent DNA/RNA helicase DHX36 [K14442; EC 5.6.2.6]
  763442: ATP-dependent DNA/RNA helicase DHX36 [K14442; EC 5.6.2.6]
  pnldc1 (100891016): pre-piRNA 3'-exonuclease trimmer [K01148; EC 3.1.13.4]
  115923505: poly(A)-specific ribonuclease PARN-like [K01148; EC 3.1.13.4]
  parn (580516): poly(A)-specific ribonuclease PARN [K01148; EC 3.1.13.4]
  115918439: maternal B9.15 protein-like [K14443]
  581217: protein BTG1 [K14443]
  587987: protein BTG4 [K14443]
  588807: protein Tob1 [K14443]
  pabp (576206): polyA-binding protein [K13126]
  pan2 (585674): PAN2-PAN3 deadenylation complex catalytic subunit PAN2 [K12571; EC 3.1.13.4]
  115922196: PAN2-PAN3 deadenylation complex subunit pan3-like isoform X1 [K12572]
  591400: PAN2-PAN3 deadenylation complex subunit pan3 isoform X1 [K12572]
  115918284: mRNA-decapping enzyme 1B-like [K12611; EC 3.-.-.-]
  762481: mRNA-decapping enzyme 1B [K12611; EC 3.-.-.-]
  dcp2 (581337): m7GpppN-mRNA hydrolase isoform X1 [K12613; EC 3.6.1.62]
  115918428: ATP-dependent RNA helicase cgh-1-like [K12614; EC 5.6.2.7]
  583703: LOW QUALITY PROTEIN: ATP-dependent RNA helicase cgh-1 [K12614; EC 5.6.2.7]
  edc3 (582362): enhancer of mRNA-decapping protein 3 [K12615]
  edc4 (579162): enhancer of mRNA-decapping protein 4 isoform X1 [K12616]
  patl1 (593235): protein PAT1 homolog 1 [K12617]
  578630: 5'-3' exoribonuclease 1 [K12618; EC 3.1.13.-]
  xrn2 (590369): 5'-3' exoribonuclease 2 isoform X1 [K12619; EC 3.1.13.-]
  lsm1 (100889424): U6 snRNA-associated Sm-like protein LSm1 [K12620]
  115919051: U6 snRNA-associated Sm-like protein LSm2 [K12621]
  587779: U6 snRNA-associated Sm-like protein LSm2 [K12621]
  lsm3 (581166): U6 snRNA-associated Sm-like protein LSm3 [K12622]
  lsm4 (105446682): U6 snRNA-associated Sm-like protein LSm4 [K12623]
  lsm5 (593013): U6 snRNA-associated Sm-like protein LSm5 [K12624]
  lsm7 (594039): U6 snRNA-associated Sm-like protein LSm7 [K12626]
  lsm8 (763485): U6 snRNA-associated Sm-like protein LSm8 [K12627]
  115918697: enolase-like [K01689; EC 4.2.1.11]
  579256: enolase [K01689; EC 4.2.1.11]
  pnpt1 (583679): polyribonucleotide nucleotidyltransferase 1, mitochondrial [K00962; EC 2.7.7.8]
  115921169: probable Werner syndrome ATP-dependent helicase homolog 1 [K03654; EC 5.6.2.4]
  115923630: probable Werner syndrome ATP-dependent helicase homolog 1 [K03654; EC 5.6.2.4]
  115926860: probable Werner syndrome ATP-dependent helicase homolog 1 [K03654; EC 5.6.2.4]
  115927320: probable Werner syndrome ATP-dependent helicase homolog 1 [K03654; EC 5.6.2.4]
  582073: probable Werner syndrome ATP-dependent helicase homolog 1 [K03654; EC 5.6.2.4]
  762568: probable Werner syndrome ATP-dependent helicase homolog 1 [K03654; EC 5.6.2.4]
  548617: ATP-dependent 6-phosphofructokinase, muscle type [K00850; EC 2.7.1.11]
  115918633: stress-70 protein, mitochondrial-like [K04043]
  577721: stress-70 protein, mitochondrial [K04043]
  hspd1 (590510): 60 kDa heat shock protein, mitochondrial [K04077; EC 5.6.1.7]

This pathway is RNA degradation - Strongylocentrotus purpuratus (purple sea urchin).
KEGG pathway spu03018
Class: Genetic Information Processing > Folding, sorting and degradation

The correct processing, quality control and turnover of cellular RNA molecules are critical to many aspects in the expression of genetic information. In eukaryotes, two major pathways of mRNA decay exist and both pathways are initiated by poly(A) shortening of the mRNA. In the 5' to 3' pathway, this is followed by decapping which then permits the 5' to 3' exonucleolytic degradation of transcripts. In the 3' to 5' pathway, the exosome, a large multisubunit complex, plays a key role. The exosome exists in archaeal cells, too. In bacteria, endoribonuclease E, a key enzyme involved in RNA decay and processing, organizes a protein complex called degradosome. RNase E or R interacts with the phosphate-dependent exoribonuclease polynucleotide phosphorylase, DEAD-box helicases, and additional factors in the RNA-degrading complex.
